# Amino acid metabolism > biosynthesis > serine family > cysteine > O-acetylserine sulfydrylase (OASS)

Organism: Avicennia marina
Source: MapMan bin assignment (PLAZA 5.0)

Genes assigned to this bin (4):
- MSTRG.21857
- MSTRG.24563
- MSTRG.24740
- MSTRG.4032

Identifier: 4.1.4.2.2
Parent bin: Amino acid metabolism > biosynthesis > serine family > cysteine
